# Protein homeostasis > proteolysis > serine-type peptidase activities > S28-class serine carboxypeptidase

Organism: Eragrostis curvula
Source: MapMan bin assignment (PLAZA 5.0)

Genes assigned to this bin (6):
EJB05_16855, EJB05_23763, EJB05_23764, EJB05_29413, EJB05_29414, EJB05_41727

Identifier: 19.4.2.7
Parent bin: Protein homeostasis > proteolysis > serine-type peptidase activities
